# Streptomycin biosynthesis - Ralstonia insidiosa
KEGG pathway rin00521
Organism: Ralstonia insidiosa (Prokaryotes > Bacteria > Betaproteobacteria > Ralstonia)
Projected from a reference pathway through KEGG orthologs, so not all of it need apply to this organism.
Class: Metabolism > Biosynthesis of other secondary metabolites

[dTDP-L-Rha biosynthesis, Glc-1P => dTDP-L-Rha (module M00793, complete in this genome)]
1) D-Glucose 1-phosphate => dTDP-glucose. dTTP + D-Glucose 1-phosphate <=> Diphosphate + dTDP-glucose (R02328, EC 2.7.7.24). Catalysed by glucose-1-phosphate thymidylyltransferase: rfbA (ACS15_0753).
2) dTDP-glucose => dTDP-4-oxo-6-deoxy-D-glucose. dTDP-glucose <=> dTDP-4-oxo-6-deoxy-D-glucose + H2O (R06513, EC 4.2.1.46). Catalysed by dTDP-glucose 4,6-dehydratase: rfbB (ACS15_0751).
3) dTDP-4-oxo-6-deoxy-D-glucose <=> dTDP-4-dehydro-beta-L-rhamnose (R06514, EC 5.1.3.13). Catalysed by dTDP-4-dehydrorhamnose 3,5-epimerase: rfbC (ACS15_5103).
4) dTDP-4-dehydro-beta-L-rhamnose => dTDP-L-rhamnose. dTDP-L-rhamnose + NADP+ <=> dTDP-4-dehydro-beta-L-rhamnose + NADPH + H+ (R02777, EC 1.1.1.133). Catalysed by dTDP-4-dehydrorhamnose reductase: rfbD (ACS15_0752).

[Further reactions]
- D-Glucose 1-phosphate <=> D-Glucose 6-phosphate (R08639, EC 5.4.2.2). Catalysed by phosphomannomutase / phosphoglucomutase: ACS15_0778.
- 1D-myo-Inositol 3-phosphate => myo-Inositol. 1D-myo-Inositol 3-phosphate + H2O <=> myo-Inositol + Orthophosphate (R01187, EC 3.1.3.25). Catalysed by myo-inositol-1(or 4)-monophosphatase: ACS15_2239.
- D-Glucose => D-Glucose 6-phosphate. ATP + D-Glucose <=> ADP + D-Glucose 6-phosphate (R00299, EC 2.7.1.2). Catalysed by glucokinase: glk (ACS15_5325).

[Modules complete in this genome]
- dTDP-L-Rha biosynthesis, Glc-1P => dTDP-L-Rha (M00793)
